One subsystem of EMBL GEMs Planktomarina temperata RCA23, a genome-scale metabolic model of Planktomarina temperata RCA23: 5 reactions and 9 genes.
The model file names no subsystems; reactions are grouped by the subsystem or pathway that their identifiers have in BiGG, VMH, KEGG or MetaCyc, so a group may be only a fragment of its pathway.

reaction | equation | compartment | EC | gene rule | PMID
Glycerol-3-phosphate dehydrogenase (FAD) | FAD + Glycerol 3-phosphate => Dihydroxyacetone phosphate + FADH2 | cytosol | 1.1.99.5 | WP_044051518.1 | -
Gamma-hydroxybutyrate dehydrogenase (NADPH) | H+ + NADPH + Succinic semialdehyde <=> Gamma-hydroxybutyrate + NADP+ | cytosol | 1.1.1.-, 1.1.1. | QST88_RS07005 | -
Inositol 2-dehydrogenase | Myo-Inositol + NAD+ => H+ + NADH + 2-Inosose | cytosol | 1.1.1.18 | iolG or WP_044049925.1 or QST88_RS00850 or WP_044050501.1 | -
3-oxoacid CoA-transferase (Succinyl-CoA: acetoacetate) | Acetoacetate + Succinyl-CoA => Acetoacetyl-CoA + Succinate | cytosol | 2.8.3.5 | QST88_RS00045 or (QST88_RS00045 and QST88_RS00040) | -
Pyruvate,phosphate dikinase. | ATP + Phosphate + Pyruvate => AMP + H+ + Phosphoenolpyruvate + Diphosphate | cytosol | 2.7.9.1 | WP_044048691.1 | -

Subsystem: Central Metabolism